Aromatic Acid Breakdown in Granulicella pectinivorans DSM 21001
Subsystem of EMBL GEMs Granulicella pectinivorans DSM 21001, a genome-scale metabolic model of Granulicella pectinivorans DSM 21001. It holds 3 reactions and 4 genes.
The model file names no subsystems; reactions are grouped by the subsystem or pathway that their identifiers have in BiGG, VMH, KEGG or MetaCyc, so a group may be only a fragment of its pathway.

reaction | equation | compartment | EC | gene rule | PMID
3HOXPACt2pp: HPA permease | H+ [periplasm] + 3 Hydroxyphenylacetic acid [periplasm] → H+ [cytosol] + 3 Hydroxyphenylacetic acid [cytosol] | several | - | WP_089840589.1 or WP_089841725.1 | -
3HPAOX: HPA monooxygenase | H+ + Nicotinamide adenine dinucleotide - reduced + O2 + 3 Hydroxyphenylacetic acid → H2O + Nicotinamide adenine dinucleotide + 3-4-Dihydroxyphenylacetate | cytosol | 1.14.14.9 | - | -
PACt1: Phenylacetic acid transport via outer membrane porin | Phenylacetic acid [extracellular space] ⇌ Phenylacetic acid [periplasm] | several | - | WP_089835919.1 or WP_089836735.1 | -